Organism: Ananas comosus
Source: MapMan bin assignment (PLAZA 5.0)

Genes assigned to this bin (1):
- Aco000217

MapMan bin: Protein modification > phosphorylation > protein serine/threonine phosphatase superfamily > PPM/PP2C Mn/Mg-dependent phosphatase families > clade J phosphatase
Identifier: 18.4.25.2.10
Parent bin: Protein modification > phosphorylation > protein serine/threonine phosphatase superfamily > PPM/PP2C Mn/Mg-dependent phosphatase families
